Lipid metabolism > phytosterol biosynthesis > plant sterol pathway > cyclopropylsterol isomerase (CPI)
Panicum hallii, MapMan bin assignment (PLAZA 5.0)

Identifier: 5.5.1.8
Parent bin: Lipid metabolism > phytosterol biosynthesis > plant sterol pathway

Genes assigned to this bin (1):
- Pahal.3G106400
